Organism: Aminipila butyrica. Proteins placed by automatic annotation (unreviewed entries).

Member. Genes: Ami103574_07765 (A0A858BYT3)
  C-terminal L-cysteinyl-[HypE protein] + carbamoyl phosphate + ATP + H2O = C-terminal S-carboxamide-L-cysteinyl-[HypE protein] + AMP + phosphate + diphosphate + H(+) [RHEA:55636]

Pathway: [NiFe] hydrogenase maturation (protein modification) in Aminipila butyrica.
